Choline biosynthesis I

Organism: Brassica juncea
Source: Plant Reactome R-BJU-1119556; GO: choline biosynthetic process (GO:0042425)

Inferred computationally, by protein orthology, from the curated rice pathway; names of forms and residue numbers follow that pathway's proteins.

Parent pathway: Fatty acid and lipid metabolism

Steps in order:

1. L-serine->ethanolamine+CO2
Equation: L-Ser => ETA + CO2
Location: cytosol
Enzyme or catalyst: Homologues of Serine decarboxylase, carboxy-lyase activity (EC 4.1.1)
Where:
  L-Ser = L-serine zwitterion
  ETA = ethanolaminium(1+)
  Homologues of Serine decarboxylase = any of BjuB06g28020S, BjuB04g00400S
Leads to: step 2

2. ethanolamine+ATP->phosphoryl-ethanolamine+ADP
Equation: ETA + ATP => PETA + ADP
Location: cytosol
Enzyme or catalyst: Ethanolamine kinase, ethanolamine kinase activity (EC 2.7.1.82)
Where:
  PETA = O-phosphoethanolamine
  Ethanolamine kinase = any of Homologues of Ethanolamine kinase, BjuA07g15180S
  Homologues of Ethanolamine kinase = any of BjuA07g32160S, BjuB04g12230S, BjuB03g15430S, BjuA09g45650S, BjuB08g18830S, BjuA07g34000S, BjuA09g31580S, BjuB03g17990S
Leads to: step 3

3. phosphoryl-ethanolamine+SAM->N-methylethanolamine phosphate+SAH
Equation: PETA + AdoMet => N-methylethanolamine phosphate + AdoHcy
Location: cytosol
Where:
  AdoMet = S-adenosyl-L-methionine zwitterion
  AdoHcy = S-adenosyl-L-homocysteine zwitterion
Leads to: step 4

4. N-methylethanolamine phosphate+SAM->N-dimethylethanolamine phosphate+SAH
Equation: N-methylethanolamine phosphate + AdoMet => N,N-dimethylethanolamine phosphate + AdoHcy
Location: cytosol
Enzyme or catalyst: Homologues of Phosphoethanolamine N-methyltransferase, phosphoethanolamine N-methyltransferase activity (EC 2.1.1.103)
Where:
  Homologues of Phosphoethanolamine N-methyltransferase = any of BjuB03g16030S, BjuB04g03100S, BjuB03g27050S, BjuA04g09040S, BjuB01g11720S, BjuA06g38180S, BjuB07g07200S
Leads to: step 5

5. N-dimethylethanolamine phosphate+SAM->phosphoryl-choline+SAH
Equation: N,N-dimethylethanolamine phosphate + AdoMet => ChoP + AdoHcy
Location: cytosol
Where:
  ChoP = phosphocholine

Members (18): BjuA04g09040S, BjuA06g38180S, BjuA07g15180S, BjuA07g32160S, BjuA07g34000S, BjuA09g31580S, BjuA09g45650S, BjuB01g11720S, BjuB03g15430S, BjuB03g16030S, BjuB03g17990S, BjuB03g27050S, BjuB04g00400S, BjuB04g03100S, BjuB04g12230S, BjuB06g28020S, BjuB07g07200S, BjuB08g18830S